A KEGG organism pathway
Organism: Pseudomonas batumici (Prokaryotes > Bacteria > other Gammaproteobacteria > Pseudomonas)
Genes are placed on KEGG's reference pathway by orthology. The organism may not use every step.
Only part of this genome's gene assignments is listed here.

Genes:
  pgaC (NUH87_16360): poly-beta-1,6-N-acetyl-D-glucosamine synthase [K11936; EC 2.4.1.-]
  pgaD (NUH87_16355): biofilm PGA synthesis protein PgaD [K11937]
  NUH87_08610: undecaprenyl-phosphate glucose phosphotransferase [K20997]

Name of this pathway: Exopolysaccharide biosynthesis - Pseudomonas batumici
KEGG pathway pbam00543
Class: Metabolism > Glycan biosynthesis and metabolism

Extracellular polysaccharides or exopolysaccharides (EPS) are diverse macromolecules synthesized by microorganisms and secreted into the surrounding environment. Major parts of biofilms for bacterial communities are formed by exopolysaccharides, such as colonic acid, alginate, Psl polysaccharide, poly-N-acetyl-glucosamine and vibrio polysaccharide. Other examples of EPSs include amylovoran and stewartan in plant-pathogenic bacteria, as well as industrially used xanthan.
